MapMan bin: RNA processing > RNA modification > mRNA methylation > adenosine N6-methylation > adenosine N6-methyltransferase complex > component MTB
Species: Zea mays
Database: MapMan bin assignment (MapMan store resource 537)
Identifier: 16.2.5.1.1.2
Parent bin: RNA processing > RNA modification > mRNA methylation > adenosine N6-methylation > adenosine N6-methyltransferase complex

Genes assigned to this bin (1):
- LOC109942741 (N6-adenosine-methyltransferase non-catalytic subunit MTB)
